A KEGG organism pathway
Organism: Azospirillum brasilense Az39 (Prokaryotes > Bacteria > Alphaproteobacteria > Azospirillum)
The steps and any description are KEGG's general ones. This genome's genes are matched to them by orthology.

Reaction sequence 1 (genes listed for only part of it)
1) Pyruvate => (R)-2-Methylmalate. Reaction R07399. No gene is listed for this step.
2) (R)-2-Methylmalate <=> 2-Methylmaleate. (R)-2-Methylmalate <=> 2-Methylmaleate + H2O (R03896, EC 4.2.1.35). Catalysed by 3-isopropylmalate/(R)-2-methylmalate dehydratase large subunit: ABAZ39_01640, ABAZ39_16525, ABAZ39_28845; 3-isopropylmalate/(R)-2-methylmalate dehydratase small subunit: ABAZ39_12365, ABAZ39_16530, ABAZ39_28840.
3) 2-Methylmaleate <=> D-erythro-3-Methylmalate. 2-Methylmaleate + H2O <=> D-erythro-3-Methylmalate (R03898, EC 4.2.1.35). Catalysed by 3-isopropylmalate/(R)-2-methylmalate dehydratase large subunit: ABAZ39_01640, ABAZ39_16525, ABAZ39_28845; 3-isopropylmalate/(R)-2-methylmalate dehydratase small subunit: ABAZ39_12365, ABAZ39_16530, ABAZ39_28840.
4) D-erythro-3-Methylmalate <=> 2-Oxobutanoate. 2-Oxobutanoate + CO2 + NADH + H+ <=> D-erythro-3-Methylmalate + NAD+ (R00994, EC 1.1.1.85). Catalysed by 3-isopropylmalate dehydrogenase: ABAZ39_12360.

Further reactions
Pyruvate => Parapyruvate. Parapyruvate <=> 2 Pyruvate (R00008, EC 4.1.3.17). Catalysed by 4-hydroxy-4-methyl-2-oxoglutarate aldolase: ABAZ39_12700, ABAZ39_25860, ABAZ39_25900, ABAZ39_25915, ABAZ39_27980, ABAZ39_33190.
Pyruvate => (S)-2-Acetolactate. (S)-2-Acetolactate + CO2 <=> 2 Pyruvate (R00226, EC 2.2.1.6). Catalysed by acetolactate synthase I/II/III large subunit: ABAZ39_09000, ABAZ39_23725, ABAZ39_32795; acetolactate synthase I/III small subunit: ABAZ39_08995.
Itaconate <=> Itaconyl-CoA. ATP + Itaconate + CoA <=> ADP + Orthophosphate + Itaconyl-CoA (R02404, EC 6.2.1.5). Catalysed by succinyl-CoA synthetase alpha subunit: ABAZ39_07605, ABAZ39_12215, ABAZ39_29990; succinyl-CoA synthetase beta subunit: sucC (ABAZ39_07610), sucC (ABAZ39_12210), ABAZ39_29995.
Itaconyl-CoA <=> Itaconate. Succinyl-CoA + Itaconate <=> Succinate + Itaconyl-CoA (R02407, EC 2.8.3.-). Catalysed by itaconate CoA-transferase: ABAZ39_15015, ABAZ39_20990.
(3S)-Citramalyl-CoA <=> Pyruvate. (3S)-Citramalyl-CoA <=> Acetyl-CoA + Pyruvate (R00237, EC 4.1.3.25). Catalysed by (S)-citramalyl-CoA lyase: ABAZ39_29510, ABAZ39_31970.
(3S)-Citramalyl-CoA <=> Itaconyl-CoA. (3S)-Citramalyl-CoA <=> Itaconyl-CoA + H2O (R02491, EC 4.2.1.56). Catalysed by itaconyl-CoA hydratase: ABAZ39_31965.
(S)-2-Methylmalate <=> (3S)-Citramalyl-CoA. Succinyl-CoA + (S)-2-Methylmalate <=> Succinate + (3S)-Citramalyl-CoA (R03154, EC 2.8.3.22). Catalysed by itaconate CoA-transferase: ABAZ39_15015, ABAZ39_20990.

The pathway described above: C5-Branched dibasic acid metabolism - Azospirillum brasilense Az39
KEGG pathway abq00660
Class: Metabolism > Carbohydrate metabolism
